Pathway: Protein export - Burkholderia latens
KEGG pathway blat03060
Organism: Burkholderia latens (Prokaryotes > Bacteria > Betaproteobacteria > Burkholderia)
Derived from the reference map by orthology, which does not show that the pathway is active here.
Class: Genetic Information Processing > Folding, sorting and degradation

[Genes]
secY (WK25_00860): preprotein translocase subunit SecY [K03076]
WK25_01030: preprotein translocase subunit SecE [K03073]
WK25_10975: preprotein translocase subunit SecG [K03075]
WK25_03440: preprotein translocase subunit SecD [K03072]
WK25_03435: preprotein translocase subunit SecF [K03074]
WK25_03445: preprotein translocase subunit YajC [K03210]
WK25_15440: insertase [K03217]
secA (WK25_02730): preprotein translocase subunit SecA [K03070; EC 7.4.2.8]
WK25_13770: preprotein translocase subunit SecB [K03071]
WK25_02855: signal recognition particle [K03106; EC 3.6.5.4]
WK25_13550: signal recognition particle-docking protein FtsY [K03110]
tatA (WK25_00525): preprotein translocase subunit SecA [K03116]
tatB (WK25_00520): preprotein translocase [K03117]
WK25_00515: twin-arginine protein translocation system subunit TatC [K03118]
WK25_05380: S26 family signal peptidase [K03100; EC 3.4.21.89]
WK25_12190: signal peptidase II [K03101; EC 3.4.23.36]
